# DNA replication - Yersinia pseudotuberculosis IP 31758 (serotype O:1b)
KEGG pathway ypi03030
Organism: Yersinia pseudotuberculosis IP 31758 (serotype O:1b) (Prokaryotes > Bacteria > Enterobacteria > Yersinia)
Genes are placed on KEGG's reference pathway by orthology. The organism may not use every step.
Class: Genetic Information Processing > Replication and repair

Genes
  YpsIP31758_2243: conserved hypothetical protein [K02345; EC 2.7.7.7]
  holE (YpsIP31758_2343): DNA polymerase III, theta subunit [K02345; EC 2.7.7.7]
  dnaQ (YpsIP31758_1055): DNA polymerase III, epsilon subunit [K02342; EC 2.7.7.7]
  dnaE (YpsIP31758_1028): DNA polymerase III, alpha subunit [K02337; EC 2.7.7.7]
  dnaX (YpsIP31758_3059): DNA polymerase III, subunits gamma and tau [K02343; EC 2.7.7.7]
  holB (YpsIP31758_1584): DNA polymerase III, delta' subunit [K02341; EC 2.7.7.7]
  holA (YpsIP31758_2928): DNA polymerase III, delta subunit [K02340; EC 2.7.7.7]
  holD (YpsIP31758_3506): DNA polymerase III, psi subunit [K02344; EC 2.7.7.7]
  holC (YpsIP31758_3544): DNA polymerase III, chi subunit [K02339; EC 2.7.7.7]
  dnaN (YpsIP31758_4152): DNA polymerase III, beta subunit [K02338; EC 2.7.7.7]
  YpsIP31758_2244: replicative DNA helicase [K02314; EC 5.6.2.3]
  dnaB2 (YpsIP31758_3747): replicative DNA helicase [K02314; EC 5.6.2.3]
  dnaB1 (YpsIP31758_3765): replicative DNA helicase [K02314; EC 5.6.2.3]
  dnaG (YpsIP31758_0554): DNA primase [K02316; EC 2.7.7.101]
  ssb (YpsIP31758_3760): single-strand binding protein [K03111]
  YpsIP31758_B0126: single-strand binding protein family protein [K03111]
  rnhA (YpsIP31758_1054): RNase H [K03469; EC 3.1.26.4]
  rnhB (YpsIP31758_1027): ribonuclease HII [K03470; EC 3.1.26.4]
  polA (YpsIP31758_0021): DNA polymerase I [K02335; EC 2.7.7.7]
  ligA2 (YpsIP31758_0042): DNA ligase, NAD-dependent [K01972; EC 6.5.1.2]
  ligA1 (YpsIP31758_1321): DNA ligase, NAD-dependent [K01972; EC 6.5.1.2]
